A KEGG organism pathway
Organism: Pseudomonas serboccidentalis (Prokaryotes > Bacteria > other Gammaproteobacteria > Pseudomonas)
Projected from a reference pathway through KEGG orthologs, so not all of it need apply to this organism.
Only part of this genome's gene assignments is listed here.

Reaction sequence 1:
(1) Pyruvate + Thiamin diphosphate => 2-(alpha-Hydroxyethyl)thiamine diphosphate. Pyruvate + Thiamin diphosphate <=> 2-(alpha-Hydroxyethyl)thiamine diphosphate + CO2 (R00014, EC 1.2.4.1). Catalysed by pyruvate dehydrogenase E1 component: aceE (NN484_14585).
(2) 2-(alpha-Hydroxyethyl)thiamine diphosphate + Enzyme N6-(lipoyl)lysine <=> [Dihydrolipoyllysine-residue acetyltransferase] S-acetyldihydrolipoyllysine + Thiamin diphosphate (R03270, EC 1.2.4.1). Catalysed by pyruvate dehydrogenase E1 component: aceE.
(3) [Dihydrolipoyllysine-residue acetyltransferase] S-acetyldihydrolipoyllysine => Acetyl-CoA + Enzyme N6-(dihydrolipoyl)lysine. Acetyl-CoA + Enzyme N6-(dihydrolipoyl)lysine <=> CoA + [Dihydrolipoyllysine-residue acetyltransferase] S-acetyldihydrolipoyllysine (R02569, EC 2.3.1.12). Catalysed by pyruvate dehydrogenase E2 component (dihydrolipoyllysine-residue acetyltransferase): aceF (NN484_14580).
Alternative to steps 1-3: Pyruvate => Acetyl-CoA. Pyruvate + CoA + NAD+ <=> Acetyl-CoA + CO2 + NADH + H+ (R00209, EC 1.2.1.104). Catalysed by pyruvate dehydrogenase E1 component: aceE; dihydrolipoyl dehydrogenase: lpdA (NN484_06665), lpdA (NN484_18720), lpdA (NN484_21255); pyruvate dehydrogenase E2 component (dihydrolipoyllysine-residue acetyltransferase): aceF.
(4) Enzyme N6-(dihydrolipoyl)lysine <=> Enzyme N6-(lipoyl)lysine. Enzyme N6-(dihydrolipoyl)lysine + NAD+ <=> Enzyme N6-(lipoyl)lysine + NADH + H+ (R07618, EC 1.8.1.4). Catalysed by dihydrolipoyl dehydrogenase: lpdA.

Reaction sequence 2:
(1) Octanoyl-[acp] => [Lipoyl-carrier protein E2]-N6-octanoyl-L-lysine. Octanoyl-[acp] + Lipoyl-carrier protein E2 <=> [Lipoyl-carrier protein E2]-N6-octanoyl-L-lysine + Acyl-carrier protein (R12427, EC 2.3.1.181). Catalysed by lipoyl(octanoyl) transferase: lipB (NN484_12785).
(2) [Lipoyl-carrier protein E2]-N6-octanoyl-L-lysine => Enzyme N6-(dihydrolipoyl)lysine. [Lipoyl-carrier protein E2]-N6-octanoyl-L-lysine + [Fe-S] cluster scaffold protein carrying a [4Fe-4S]2+ cluster + 2 S-Adenosyl-L-methionine + 2 Reduced [2Fe-2S] ferredoxin + 8 H+ <=> Enzyme N6-(dihydrolipoyl)lysine + [Fe-S] cluster scaffold protein + 2 Hydrogen sulfide + 4 Fe2+ + 2 L-Methionine + 2 5'-Deoxyadenosine + 2 Oxidized [2Fe-2S] ferredoxin (R12423, EC 2.8.1.8). Catalysed by lipoyl synthase: lipA (NN484_12780).
(3) From the substrate of step 1: Octanoyl-[acp] => [Glycine cleavage system H]-N6-octanoyl-L-lysine. Octanoyl-[acp] + Glycine cleavage system H <=> [Glycine cleavage system H]-N6-octanoyl-L-lysine + Acyl-carrier protein (R12428, EC 2.3.1.181). Catalysed by lipoyl(octanoyl) transferase: lipB.
(4) [Glycine cleavage system H]-N6-octanoyl-L-lysine => Dihydrolipoylprotein. [Glycine cleavage system H]-N6-octanoyl-L-lysine + [Fe-S] cluster scaffold protein carrying a [4Fe-4S]2+ cluster + 2 S-Adenosyl-L-methionine + 2 Reduced [2Fe-2S] ferredoxin + 8 H+ <=> Dihydrolipoylprotein + [Fe-S] cluster scaffold protein + 2 Hydrogen sulfide + 4 Fe2+ + 2 L-Methionine + 2 5'-Deoxyadenosine + 2 Oxidized [2Fe-2S] ferredoxin (R12424, EC 2.8.1.8). Catalysed by lipoyl synthase: lipA.

Reaction sequence 3:
(1) Glycine + Lipoylprotein <=> [Protein]-S8-aminomethyldihydrolipoyllysine + CO2 (R03425, EC 1.4.4.2). Catalysed by glycine cleavage system P protein (glycine dehydrogenase): gcvP (NN484_05405), gcvP (NN484_14960).
(2) [Protein]-S8-aminomethyldihydrolipoyllysine + Tetrahydrofolate <=> Dihydrolipoylprotein + 5,10-Methylenetetrahydrofolate + Ammonia (R04125, EC 2.1.2.10). Catalysed by glycine cleavage system T protein (aminomethyltransferase): gcvT (NN484_05420), gcvT (NN484_14970).
(3) Dihydrolipoylprotein <=> Lipoylprotein. Dihydrolipoylprotein + NAD+ <=> Lipoylprotein + NADH + H+ (R03815, EC 1.8.1.4). Catalysed by dihydrolipoyl dehydrogenase: lpdA.
(4) From the substrate of step 2: Glycine + Tetrahydrofolate => Ammonia + 5,10-Methylenetetrahydrofolate. Glycine + Tetrahydrofolate + NAD+ <=> 5,10-Methylenetetrahydrofolate + Ammonia + CO2 + NADH + H+ (R01221, EC 1.4.1.27). Catalysed by glycine cleavage system P protein (glycine dehydrogenase): gcvP; dihydrolipoyl dehydrogenase: lpdA; glycine cleavage system T protein (aminomethyltransferase): gcvT; glycine cleavage system H protein: gcvH (NN484_05415), gcvH (NN484_14955).

Further reactions:
Links Thiamin diphosphate + 3-Methyl-2-oxobutanoic acid and 2-Methyl-1-hydroxypropyl-ThPP. 3-Methyl-2-oxobutanoic acid + Thiamin diphosphate <=> 2-Methyl-1-hydroxypropyl-ThPP + CO2 (R07599, EC 1.2.4.4). Catalysed by 2-oxoisovalerate dehydrogenase E1 component subunit alpha: NN484_21270.
Links 2-Methyl-1-hydroxypropyl-ThPP + Enzyme N6-(lipoyl)lysine and Thiamin diphosphate + [Dihydrolipoyllysine-residue (2-methylpropanoyl)transferase] S-(2-methylpropanoyl)dihydrolipoyllysine. 2-Methyl-1-hydroxypropyl-ThPP + Enzyme N6-(lipoyl)lysine <=> [Dihydrolipoyllysine-residue (2-methylpropanoyl)transferase] S-(2-methylpropanoyl)dihydrolipoyllysine + Thiamin diphosphate (R07600, EC 1.2.4.4). Catalysed by 2-oxoisovalerate dehydrogenase E1 component subunit alpha: NN484_21270.
Links Thiamin diphosphate + 4-Methyl-2-oxopentanoate and 3-Methyl-1-hydroxybutyl-ThPP. 4-Methyl-2-oxopentanoate + Thiamin diphosphate <=> 3-Methyl-1-hydroxybutyl-ThPP + CO2 (R07601, EC 1.2.4.4). Catalysed by 2-oxoisovalerate dehydrogenase E1 component subunit alpha: NN484_21270.
Links 3-Methyl-1-hydroxybutyl-ThPP + Enzyme N6-(lipoyl)lysine and Thiamin diphosphate + [Dihydrolipoyllysine-residue (2-methylpropanoyl)transferase] S-(3-methylbutanoyl)dihydrolipoyllysine. 3-Methyl-1-hydroxybutyl-ThPP + Enzyme N6-(lipoyl)lysine <=> [Dihydrolipoyllysine-residue (2-methylpropanoyl)transferase] S-(3-methylbutanoyl)dihydrolipoyllysine + Thiamin diphosphate (R07602, EC 1.2.4.4). Catalysed by 2-oxoisovalerate dehydrogenase E1 component subunit alpha: NN484_21270.
Links Thiamin diphosphate + (S)-3-Methyl-2-oxopentanoic acid and 2-Methyl-1-hydroxybutyl-ThPP. (S)-3-Methyl-2-oxopentanoic acid + Thiamin diphosphate <=> 2-Methyl-1-hydroxybutyl-ThPP + CO2 (R07603, EC 1.2.4.4). Catalysed by 2-oxoisovalerate dehydrogenase E1 component subunit alpha: NN484_21270.
Links 2-Methyl-1-hydroxybutyl-ThPP + Enzyme N6-(lipoyl)lysine and Thiamin diphosphate + [Dihydrolipoyllysine-residue (2-methylpropanoyl)transferase] S-(2-methylbutanoyl)dihydrolipoyllysine. 2-Methyl-1-hydroxybutyl-ThPP + Enzyme N6-(lipoyl)lysine <=> [Dihydrolipoyllysine-residue (2-methylpropanoyl)transferase] S-(2-methylbutanoyl)dihydrolipoyllysine + Thiamin diphosphate (R07604, EC 1.2.4.4). Catalysed by 2-oxoisovalerate dehydrogenase E1 component subunit alpha: NN484_21270.
[Dihydrolipoyllysine-residue succinyltransferase] S-glutaryldihydrolipoyllysine => Enzyme N6-(dihydrolipoyl)lysine + Glutaryl-CoA. Glutaryl-CoA + Enzyme N6-(dihydrolipoyl)lysine <=> CoA + [Dihydrolipoyllysine-residue succinyltransferase] S-glutaryldihydrolipoyllysine (R02571, EC 2.3.1.61). Catalysed by 2-oxoglutarate dehydrogenase E2 component (dihydrolipoamide succinyltransferase): odhB (NN484_18725).
[Dihydrolipoyllysine-residue succinyltransferase] S-succinyldihydrolipoyllysine => Succinyl-CoA + Enzyme N6-(dihydrolipoyl)lysine. Succinyl-CoA + Enzyme N6-(dihydrolipoyl)lysine <=> CoA + [Dihydrolipoyllysine-residue succinyltransferase] S-succinyldihydrolipoyllysine (R02570, EC 2.3.1.61). Catalysed by 2-oxoglutarate dehydrogenase E2 component (dihydrolipoamide succinyltransferase): odhB.

The pathway described above: Lipoic acid metabolism - Pseudomonas serboccidentalis
KEGG pathway plis00785
Class: Metabolism > Metabolism of cofactors and vitamins

Modules complete in this genome:
Glycine cleavage system (M00621)
Pyruvate oxidation, pyruvate => acetyl-CoA (M00307)
Lipoic acid biosynthesis, plants and bacteria, octanoyl-ACP => dihydrolipoyl-E2/H (M00881)
